Plant reproduction > flowering > floral meristem identity control > substrate(LEAFY) adaptor of regulatory SCF ubiquitin ligase (UFO)
Glycine max, MapMan bin assignment (MapMan store resource 533)

Identifier: 28.1.4.2
Parent bin: Plant reproduction > flowering > floral meristem identity control

Genes assigned to this bin (2):
- LOC100776797 (protein UNUSUAL FLORAL ORGANS)
- LOC100805253 (protein UNUSUAL FLORAL ORGANS)
